Pathway: Porphyrin metabolism - Roseobacter denitrificans
KEGG pathway rde00860
Organism: Roseobacter denitrificans (Prokaryotes > Bacteria > Alphaproteobacteria > Roseobacter)
Derived from the reference map by orthology, which does not show that the pathway is active here.
Class: Metabolism > Metabolism of cofactors and vitamins

Porphyrins are a group of chemical compounds with the backbone ring structure consisting of four linked pyrrole units. Metal complexes of porphyrins, as well as those of corrinoids with the one-carbon shorter ring structure, play important biological roles. They include iron-containing heme, magnesium-containing chlorophyll, nickel-containing coenzyme F430 and cobalt-containing cobamide (such as vitamin B12 coenzyme) as shown in this map.

Cobalamin biosynthesis, aerobic, uroporphyrinogen III => precorrin 2 => cobyrinate a,c-diamide (module M00925, complete in this genome):
1. Uroporphyrinogen III => Precorrin 2. 2 S-Adenosyl-L-methionine + Uroporphyrinogen III <=> 2 S-Adenosyl-L-homocysteine + Precorrin 2 (R03194, EC 2.1.1.107). Catalysed by uroporphyrin-III C-methyltransferase / precorrin-2 dehydrogenase / sirohydrochlorin ferrochelatase: cysG (RD1_2964), cysG (RD1_4164); uroporphyrin-III C-methyltransferase: nirE (RD1_1566), cobA (RD1_3817).
2. Precorrin 2 => Precorrin 3A. S-Adenosyl-L-methionine + Precorrin 2 <=> S-Adenosyl-L-homocysteine + Precorrin 3A + H+ (R03948, EC 2.1.1.130). Catalysed by precorrin-2/cobalt-factor-2 C20-methyltransferase: cobI (RD1_3824).
3. Precorrin 3A => Precorrin 3B. Precorrin 3A + Oxygen + NADH + H+ <=> Precorrin 3B + NAD+ + H2O (R05217, EC 1.14.13.83). Catalysed by precorrin-3B synthase: cobG (RD1_3826).
4. Precorrin 3B => Precorrin 4. S-Adenosyl-L-methionine + Precorrin 3B <=> S-Adenosyl-L-homocysteine + Precorrin 4 (R05180, EC 2.1.1.131). Catalysed by precorrin-3B C17-methyltransferase / cobalt-factor III methyltransferase: cobJ (RD1_3823).
5. Precorrin 4 => Precorrin 5. S-Adenosyl-L-methionine + Precorrin 4 <=> S-Adenosyl-L-homocysteine + Precorrin 5 (R05181, EC 2.1.1.133). Catalysed by precorrin-4/cobalt-precorrin-4 C11-methyltransferase: cobM (RD1_3819).
6. Precorrin 5 => Precorrin 6X. Precorrin 6X + Acetate + S-Adenosyl-L-homocysteine <=> Precorrin 5 + S-Adenosyl-L-methionine + H2O (R05219, EC 2.1.1.152). Catalysed by precorrin-6A synthase: cobF (RD1_3816).
7. Precorrin 6X => Precorrin 6Y. Precorrin 6Y + NADP+ <=> Precorrin 6X + NADPH + H+ (R05150, EC 1.3.1.54). Catalysed by precorrin-6A/cobalt-precorrin-6A reductase: cobK (RD1_3177), cobK (RD1_3822).
8. Precorrin 6Y => Precorrin 8X. 2 S-Adenosyl-L-methionine + Precorrin 6Y <=> 2 S-Adenosyl-L-homocysteine + Precorrin 8X + CO2 (R05149, EC 2.1.1.132). Catalysed by precorrin-6B C5,15-methyltransferase / cobalt-precorrin-6B C5,C15-methyltransferase: cobl (RD1_3821).
9. Precorrin 8X <=> Hydrogenobyrinate (R05177, EC 5.4.99.61). Catalysed by precorrin-8X/cobalt-precorrin-8 methylmutase: cobH (RD1_3825).
10. Hydrogenobyrinate => Hydrogenobyrinate a,c diamide. Hydrogenobyrinate + 2 L-Glutamine + 2 ATP + 2 H2O <=> Hydrogenobyrinate a,c diamide + 2 Orthophosphate + 2 L-Glutamate + 2 ADP (R05224, EC 6.3.5.9). Catalysed by cobyrinic acid a,c-diamide synthase: cobB (RD1_3818).
11. Hydrogenobyrinate a,c diamide => Cob(II)yrinate a,c diamide. Hydrogenobyrinate a,c diamide + Cobalt ion + ATP + H2O <=> Cob(II)yrinate a,c diamide + Orthophosphate + ADP + H+ (R05227, EC 6.6.1.2). Catalysed by cobaltochelatase CobN: cobN (RD1_3827); cobaltochelatase CobS: cobS (RD1_3339); cobaltochelatase CobT: cobT (RD1_3340).

Cobalamin biosynthesis, anaerobic, uroporphyrinogen III => sirohydrochlorin => cobyrinate a,c-diamide (module M00924, partly present):
1. Uroporphyrinogen III => Precorrin 2. Reaction R03194 (cysG, nirE, cobA), as in step 1 of module M00925.
2. Precorrin 2 => Sirohydrochlorin. Precorrin 2 + NAD+ <=> Sirohydrochlorin + NADH + H+ (R03947, EC 1.3.1.76). Catalysed by uroporphyrin-III C-methyltransferase / precorrin-2 dehydrogenase / sirohydrochlorin ferrochelatase: cysG.
3. Sirohydrochlorin => Cobalt-sirohydrochlorin. Sirohydrochlorin + Cobalt ion <=> Cobalt-sirohydrochlorin + 2 H+ (R05807, EC 4.99.1.3). Catalysed by sirohydrochlorin cobaltochelatase: cbiX (RD1_1574).
4. Cobalt-sirohydrochlorin => Cobalt-factor III. Cobalt-sirohydrochlorin + S-Adenosyl-L-methionine <=> Cobalt-factor III + S-Adenosyl-L-homocysteine (R05808, EC 2.1.1.151). Catalysed by precorrin-2/cobalt-factor-2 C20-methyltransferase: cobI.
5. Cobalt-factor III => Cobalt-precorrin 4. S-Adenosyl-L-methionine + Cobalt-factor III + Reduced acceptor <=> S-Adenosyl-L-homocysteine + Cobalt-precorrin 4 + Acceptor (R11580, EC 2.1.1.272). Catalysed by precorrin-3B C17-methyltransferase / cobalt-factor III methyltransferase: cobJ.
6. Cobalt-precorrin 4 => Cobalt-precorrin 5A. Cobalt-precorrin 4 + S-Adenosyl-L-methionine <=> Cobalt-precorrin 5A + S-Adenosyl-L-homocysteine (R05810, EC 2.1.1.271). Catalysed by precorrin-4/cobalt-precorrin-4 C11-methyltransferase: cobM.
7. Cobalt-precorrin 5A => Cobalt-precorrin 5B. Cobalt-precorrin 5A + H2O <=> Cobalt-precorrin 5B + Acetaldehyde (R07772, EC 3.7.1.12). Catalysed by cobalt-precorrin 5A hydrolase: RD1_3820.
8. Cobalt-precorrin 5B => Cobalt-precorrin 6. Reaction R07773. No gene is listed for this step.
9. Cobalt-precorrin 6 => Cobalt-dihydro-precorrin 6. Cobalt-precorrin 6 + NADH + H+ <=> Cobalt-dihydro-precorrin 6 + NAD+ (R05812, EC 1.3.1.106). Catalysed by precorrin-6A/cobalt-precorrin-6A reductase: cobK.
10. Cobalt-dihydro-precorrin 6 => Cobalt-precorrin 7. Cobalt-dihydro-precorrin 6 + S-Adenosyl-L-methionine <=> Cobalt-precorrin 7 + S-Adenosyl-L-homocysteine + CO2 (R07774, EC 2.1.1.196). Catalysed by precorrin-6B C5,15-methyltransferase / cobalt-precorrin-6B C5,C15-methyltransferase: cobl.
11. Cobalt-precorrin 7 => Cobalt-precorrin 8. Cobalt-precorrin 7 + S-Adenosyl-L-methionine <=> Cobalt-precorrin 8 + S-Adenosyl-L-homocysteine (R07775, EC 2.1.1.289). Catalysed by precorrin-6B C5,15-methyltransferase / cobalt-precorrin-6B C5,C15-methyltransferase: cobl.
12. Cobalt-precorrin 8 <=> Cobyrinate (R05814, EC 5.4.99.60). Catalysed by precorrin-8X/cobalt-precorrin-8 methylmutase: cobH.
13. Cobyrinate => Cob(II)yrinate a,c diamide. Cobyrinate + 2 L-Glutamine + 2 ATP + 2 H2O <=> Cob(II)yrinate a,c diamide + 2 L-Glutamate + 2 ADP + 2 Orthophosphate (R05815, EC 6.3.5.11). Catalysed by cobyrinic acid a,c-diamide synthase: cobB.

Heme biosynthesis, plants and bacteria, glutamate => heme (module M00121, partly present):
1. L-Glutamate => L-Glutamyl-tRNA(Glu). tRNA(Glu) + L-Glutamate + ATP <=> L-Glutamyl-tRNA(Glu) + Diphosphate + AMP (R05578, EC 6.1.1.17). Catalysed by glutamyl-tRNA synthetase: gltX (RD1_1219), gltX (RD1_3218).
2. L-Glutamyl-tRNA(Glu) => (S)-4-Amino-5-oxopentanoate. Reaction R04109. No gene is listed for this step.
3. (S)-4-Amino-5-oxopentanoate => 5-Aminolevulinate. Reaction R02272. No gene is listed for this step.
4. 5-Aminolevulinate => Porphobilinogen. 2 5-Aminolevulinate <=> Porphobilinogen + 2 H2O (R00036, EC 4.2.1.24). Catalysed by porphobilinogen synthase: hemB (RD1_2749).
5. Porphobilinogen => Hydroxymethylbilane. 4 Porphobilinogen + H2O <=> Hydroxymethylbilane + 4 Ammonia (R00084, EC 2.5.1.61). Catalysed by hydroxymethylbilane synthase: hemC (RD1_1283).
6. Hydroxymethylbilane => Uroporphyrinogen III. Hydroxymethylbilane <=> Uroporphyrinogen III + H2O (R03165, EC 4.2.1.75). Catalysed by uroporphyrinogen-III synthase: hemD (RD1_0471).
7. Uroporphyrinogen III => Coproporphyrinogen III. Uroporphyrinogen III <=> Coproporphyrinogen III + 4 CO2 (R03197, EC 4.1.1.37). Catalysed by uroporphyrinogen decarboxylase: hemE (RD1_1284).
8. Coproporphyrinogen III => Protoporphyrinogen IX. Coproporphyrinogen III + Oxygen <=> Protoporphyrinogen IX + 2 CO2 + 2 H2O (R03220, EC 1.3.3.3). Catalysed by coproporphyrinogen III oxidase: hemF (RD1_1282). Alternatively: Coproporphyrinogen III + 2 S-Adenosyl-L-methionine <=> Protoporphyrinogen IX + 2 CO2 + 2 L-Methionine + 2 5'-Deoxyadenosine (R06895, EC 1.3.98.3). Catalysed by oxygen-independent coproporphyrinogen III oxidase: hemN (RD1_1267), hemN (RD1_1696).
9. Protoporphyrinogen IX => Protoporphyrin. Protoporphyrinogen IX + 3 Acceptor <=> Protoporphyrin + 3 Reduced acceptor (R12605, EC 1.3.99.-). Catalysed by protoporphyrinogen IX oxidase: RD1_0435.
10. Protoporphyrin => Heme. Protoporphyrin + Fe2+ <=> Heme + 2 H+ (R00310, EC 4.98.1.1). Catalysed by protoporphyrin/coproporphyrin ferrochelatase: hemH (RD1_0401).

Cobalamin biosynthesis, cobyrinate a,c-diamide => cobalamin (module M00122, partly present):
1. Cob(II)yrinate a,c diamide => Adenosyl cobyrinate a,c diamide. 2 ATP + 2 Cob(II)yrinate a,c diamide + [Reduced NADPH---hemoprotein reductase] <=> 2 Triphosphate + 2 Adenosyl cobyrinate a,c diamide + [Oxidized NADPH---hemoprotein reductase] (R12184, EC 2.5.1.17). Catalysed by cob(I)alamin adenosyltransferase: RD1_1389; cob(I)alamin adenosyltransferase: cobO (RD1_2181).
2. Adenosyl cobyrinate a,c diamide => Adenosyl cobyrinate hexaamide. Adenosyl cobyrinate a,c diamide + 4 L-Glutamine + 4 ATP + 4 H2O <=> Adenosyl cobyrinate hexaamide + 4 L-Glutamate + 4 Orthophosphate + 4 ADP (R05225, EC 6.3.5.10). Catalysed by adenosylcobyric acid synthase: cobQ (RD1_2180).
3. Adenosyl cobyrinate hexaamide => Adenosyl cobinamide. ATP + Adenosyl cobyrinate hexaamide + (R)-1-Aminopropan-2-ol <=> ADP + Orthophosphate + Adenosyl cobinamide (R07302, EC 6.3.1.10). Catalysed by cobalamin biosynthesis protein CobC: cobC (RD1_1331); adenosylcobinamide-phosphate synthase: cobD (RD1_1330).
4. Adenosyl cobinamide => Adenosyl cobinamide phosphate. Adenosyl cobinamide + ATP <=> Adenosyl cobinamide phosphate + ADP (R05221, EC 2.7.1.156). Catalysed by adenosylcobinamide kinase / adenosylcobinamide-phosphate guanylyltransferase: cobP (RD1_1196). Alternatively: Adenosyl cobinamide + GTP <=> Adenosyl cobinamide phosphate + GDP (R06558, EC 2.7.1.156). Catalysed by adenosylcobinamide kinase / adenosylcobinamide-phosphate guanylyltransferase: cobP.
* Alternative to steps 3-4: Adenosyl cobyrinate hexaamide => Adenosyl cobinamide phosphate. Adenosyl cobyrinate hexaamide + D-1-Aminopropan-2-ol O-phosphate + ATP <=> Adenosyl cobinamide phosphate + ADP + Orthophosphate (R06529, EC 6.3.1.10). Catalysed by cobalamin biosynthesis protein CobC: cobC; adenosylcobinamide-phosphate synthase: cobD.
5. Adenosyl cobinamide phosphate => Adenosine-GDP-cobinamide. Adenosyl cobinamide phosphate + GTP <=> Adenosine-GDP-cobinamide + Diphosphate (R05222, EC 2.7.7.62). Catalysed by adenosylcobinamide kinase / adenosylcobinamide-phosphate guanylyltransferase: cobP.
6. New starting compound: Dimethylbenzimidazole => N1-(5-Phospho-alpha-D-ribosyl)-5,6-dimethylbenzimidazole. Nicotinate D-ribonucleotide + Dimethylbenzimidazole <=> Nicotinate + N1-(5-Phospho-alpha-D-ribosyl)-5,6-dimethylbenzimidazole + H+ (R04148, EC 2.4.2.21). Catalysed by nicotinate-nucleotide--dimethylbenzimidazole phosphoribosyltransferase: cobU (RD1_1827).
7. N1-(5-Phospho-alpha-D-ribosyl)-5,6-dimethylbenzimidazole => alpha-Ribazole. Reaction R04594. No gene is listed for this step.
8. Adenosine-GDP-cobinamide + alpha-Ribazole => Cobamide coenzyme. Cobamide coenzyme + GMP <=> Adenosine-GDP-cobinamide + alpha-Ribazole (R05223, EC 2.7.8.26). Catalysed by adenosylcobinamide-GDP ribazoletransferase: cobS (RD1_1826).

Further reactions:
* Coproporphyrin III => Fe-coproporphyrin III. Fe-coproporphyrin III + 2 H+ <=> Coproporphyrin III + Fe2+ (R11329, EC 4.99.1.9). Catalysed by protoporphyrin/coproporphyrin ferrochelatase: hemH.
* Glycine => 5-Aminolevulinate. Succinyl-CoA + Glycine <=> 5-Aminolevulinate + CoA + CO2 (R00830, EC 2.3.1.37). Catalysed by 5-aminolevulinate synthase: hemA (RD1_0127), hemA (RD1_1576), hemA (RD1_2827), hemA (RD1_3778).
* Sirohydrochlorin => Siroheme. Siroheme + 2 H+ <=> Fe2+ + Sirohydrochlorin (R02864, EC 4.99.1.4). Catalysed by uroporphyrin-III C-methyltransferase / precorrin-2 dehydrogenase / sirohydrochlorin ferrochelatase: cysG.
* Siroheme => 12,18-Didecarboxysiroheme. Siroheme <=> 12,18-Didecarboxysiroheme + 2 CO2 (R12000, EC 4.1.1.111). Catalysed by siroheme decarboxylase: nirD (RD1_1569), nirG (RD1_1570), nirH (RD1_1571).
* Cob(I)yrinate a,c diamide => Adenosyl cobyrinate a,c diamide. Cob(I)yrinate a,c diamide + ATP <=> Adenosyl cobyrinate a,c diamide + Triphosphate (R05220, EC 2.5.1.17). Catalysed by cob(I)alamin adenosyltransferase: RD1_1389; cob(I)alamin adenosyltransferase: cobO.
* Uroporphyrinogen I => Coproporphyrinogen I. Uroporphyrinogen I <=> Coproporphyrinogen I + 4 CO2 (R04972, EC 4.1.1.37). Catalysed by uroporphyrinogen decarboxylase: hemE.
* Protoporphyrin => Magnesium protoporphyrin. ATP + Protoporphyrin + Magnesium cation + H2O <=> ADP + Orthophosphate + Magnesium protoporphyrin + 2 H+ (R03877, EC 6.6.1.1). Catalysed by magnesium chelatase subunit H: bchH (RD1_0137); magnesium chelatase subunit D: bchD (RD1_0123); magnesium chelatase subunit I: bchI (RD1_0122).
* Magnesium protoporphyrin => Magnesium protoporphyrin monomethyl ester. S-Adenosyl-L-methionine + Magnesium protoporphyrin <=> S-Adenosyl-L-homocysteine + Magnesium protoporphyrin monomethyl ester (R04237, EC 2.1.1.11). Catalysed by magnesium-protoporphyrin O-methyltransferase: bchM (RD1_0135).
* Magnesium protoporphyrin monomethyl ester => 13(1)-Hydroxy-magnesium-protoporphyrin IX 13-monomethyl ester. Magnesium protoporphyrin monomethyl ester + NADPH + H+ + Oxygen <=> 13(1)-Hydroxy-magnesium-protoporphyrin IX 13-monomethyl ester + NADP+ + H2O (R06265, EC 1.14.13.81). Catalysed by magnesium-protoporphyrin IX monomethyl ester (oxidative) cyclase: acsF (RD1_0129).
* 13(1)-Hydroxy-magnesium-protoporphyrin IX 13-monomethyl ester => 13(1)-Oxo-magnesium-protoporphyrin IX 13-monomethyl ester. 13(1)-Hydroxy-magnesium-protoporphyrin IX 13-monomethyl ester + NADPH + H+ + Oxygen <=> 13(1)-Oxo-magnesium-protoporphyrin IX 13-monomethyl ester + NADP+ + 2 H2O (R06266, EC 1.14.13.81). Catalysed by magnesium-protoporphyrin IX monomethyl ester (oxidative) cyclase: acsF.
* 13(1)-Oxo-magnesium-protoporphyrin IX 13-monomethyl ester => Divinylprotochlorophyllide. 13(1)-Oxo-magnesium-protoporphyrin IX 13-monomethyl ester + NADPH + H+ + Oxygen <=> Divinylprotochlorophyllide + NADP+ + 2 H2O (R06267, EC 1.14.13.81). Catalysed by magnesium-protoporphyrin IX monomethyl ester (oxidative) cyclase: acsF.
* Divinylprotochlorophyllide => Protochlorophyllide. Divinylprotochlorophyllide + 2 H+ <=> Protochlorophyllide (R06271). Catalysed by divinyl protochlorophyllide a 8-vinyl-reductase: bchJ (RD1_3113).
* Chlorophyllide => Chlorophyll a. Chlorophyllide + Phytyl diphosphate <=> Chlorophyll a + Diphosphate (R06284, EC 2.5.1.62). Catalysed by chlorophyll/bacteriochlorophyll a synthase: bchG (RD1_0144).
* Chlorophyllide => 3-Vinylbacteriochlorophyllide a. Chlorophyllide + 2 Reduced ferredoxin + ATP + H2O + 2 H+ <=> 3-Vinylbacteriochlorophyllide a + 2 Oxidized ferredoxin + ADP + Orthophosphate (R09053, EC 1.3.7.15). Catalysed by 3,8-divinyl chlorophyllide a/chlorophyllide a reductase subunit X: bchX (RD1_0111); 3,8-divinyl chlorophyllide a/chlorophyllide a reductase subunit Y: bchY (RD1_0110); 3,8-divinyl chlorophyllide a/chlorophyllide a reductase subunit Z: bchZ (RD1_0109).
* 3-Vinylbacteriochlorophyllide a => 3-Hydroxyethylbacteriochlorophyllide a. 3-Vinylbacteriochlorophyllide a + H2O <=> 3-Hydroxyethylbacteriochlorophyllide a (R09054, EC 4.2.1.165). Catalysed by 3-vinyl bacteriochlorophyllide hydratase: bchF (RD1_0140).
* 3-Hydroxyethylbacteriochlorophyllide a => Bacteriochlorophyllide a. 3-Hydroxyethylbacteriochlorophyllide a + NAD+ <=> Bacteriochlorophyllide a + NADH + H+ (R09055, EC 1.1.1.396). Catalysed by bacteriochlorophyllide a dehydrogenase: bchC (RD1_0112).
* Bacteriochlorophyllide b => Geranylgeranyl bacteriochlorophyllide b. Bacteriochlorophyllide b + Geranylgeranyl diphosphate <=> Geranylgeranyl bacteriochlorophyllide b + Diphosphate (R11517, EC 2.5.1.133). Catalysed by chlorophyll/bacteriochlorophyll a synthase: bchG.
* Geranylgeranyl bacteriochlorophyllide b => Bacteriochlorophyll b. Geranylgeranyl bacteriochlorophyllide b + 3 NADPH + 3 H+ <=> Bacteriochlorophyll b + 3 NADP+ (R11518, EC 1.3.1.111). Catalysed by geranylgeranyl diphosphate/geranylgeranyl-bacteriochlorophyllide a reductase: bchP (RD1_0146).
* Bacteriochlorophyllide a => Geranylgeranyl bacteriochlorophyllide a. Geranylgeranyl diphosphate + Bacteriochlorophyllide a <=> Geranylgeranyl bacteriochlorophyllide a + Diphosphate (R11514, EC 2.5.1.133). Catalysed by chlorophyll/bacteriochlorophyll a synthase: bchG.
* Geranylgeranyl bacteriochlorophyllide a => Bacteriochlorophyll a. Bacteriochlorophyll a + 3 NADP+ <=> Geranylgeranyl bacteriochlorophyllide a + 3 NADPH + 3 H+ (R11226, EC 1.3.1.111). Catalysed by geranylgeranyl diphosphate/geranylgeranyl-bacteriochlorophyllide a reductase: bchP.
* Chlorophyllide => 3-Hydroxyethylchlorophyllide a. Chlorophyllide + H2O <=> 3-Hydroxyethylchlorophyllide a (R09059, EC 4.2.1.165). Catalysed by 3-vinyl bacteriochlorophyllide hydratase: bchF.
* 3-Hydroxyethylchlorophyllide a => 3-Hydroxyethylbacteriochlorophyllide a. 3-Hydroxyethylchlorophyllide a + 2 Reduced ferredoxin + ATP + H2O + 2 H+ <=> 3-Hydroxyethylbacteriochlorophyllide a + 2 Oxidized ferredoxin + ADP + Orthophosphate (R09060, EC 1.3.7.15). Catalysed by 3,8-divinyl chlorophyllide a/chlorophyllide a reductase subunit X: bchX; 3,8-divinyl chlorophyllide a/chlorophyllide a reductase subunit Y: bchY; 3,8-divinyl chlorophyllide a/chlorophyllide a reductase subunit Z: bchZ.
* Chlorophyllide b => Chlorophyll b. Chlorophyllide b + Phytyl diphosphate <=> Chlorophyll b + Diphosphate (R09067, EC 2.5.1.62). Catalysed by chlorophyll/bacteriochlorophyll a synthase: bchG.
* Protochlorophyllide => Chlorophyllide. Chlorophyllide + Oxidized ferredoxin + 2 ADP + 2 Orthophosphate <=> Protochlorophyllide + Reduced ferredoxin + 2 ATP + 2 H2O (R06282, EC 1.3.7.7). Catalysed by light-independent protochlorophyllide reductase subunit L: bchL (RD1_0136); light-independent protochlorophyllide reductase subunit N: bchN (RD1_0139); light-independent protochlorophyllide reductase subunit B: bchB (RD1_0138).
* 13(1)-Oxo-magnesium-protoporphyrin IX 13-monomethyl ester => Divinylprotochlorophyllide. 13(1)-Oxo-magnesium-protoporphyrin IX 13-monomethyl ester + S-Adenosyl-L-methionine <=> Divinylprotochlorophyllide + 5'-Deoxyadenosine + L-Methionine (R06270, EC 1.21.98.3). Catalysed by anaerobic magnesium-protoporphyrin IX monomethyl ester cyclase: bchE (RD1_1697).
* 13(1)-Hydroxy-magnesium-protoporphyrin IX 13-monomethyl ester => 13(1)-Oxo-magnesium-protoporphyrin IX 13-monomethyl ester. 13(1)-Hydroxy-magnesium-protoporphyrin IX 13-monomethyl ester + S-Adenosyl-L-methionine <=> 13(1)-Oxo-magnesium-protoporphyrin IX 13-monomethyl ester + 5'-Deoxyadenosine + L-Methionine (R06269, EC 1.21.98.3). Catalysed by anaerobic magnesium-protoporphyrin IX monomethyl ester cyclase: bchE.
* Magnesium protoporphyrin monomethyl ester => 13(1)-Hydroxy-magnesium-protoporphyrin IX 13-monomethyl ester. Magnesium protoporphyrin monomethyl ester + S-Adenosyl-L-methionine + H2O <=> 13(1)-Hydroxy-magnesium-protoporphyrin IX 13-monomethyl ester + 5'-Deoxyadenosine + L-Methionine (R06268, EC 1.21.98.3). Catalysed by anaerobic magnesium-protoporphyrin IX monomethyl ester cyclase: bchE.
* Heme => Heme O. Heme + H2O + trans,trans-Farnesyl diphosphate <=> Heme O + Diphosphate (R07411, EC 2.5.1.141). Catalysed by heme o synthase: ctaB (RD1_2136).
* Heme O => Heme A. Heme O + H2O + 2 Acceptor <=> Heme A + 2 Reduced acceptor (R07412, EC 1.17.99.9). Catalysed by heme a synthase: RD1_2728.
* Heme => Biliverdin-IX-delta + Fe2+. Heme + 3 Reduced acceptor + 3 Oxygen <=> Biliverdin-IX-delta + CO + Fe2+ + 3 Acceptor + 3 H2O (R11816, EC 1.14.99.58). Catalysed by heme oxygenase (biliverdin-IX-beta and delta-forming): RD1_1252.
* Heme => Biliverdin-IX-beta + Fe2+. Heme + 3 Reduced acceptor + 3 Oxygen <=> Biliverdin-IX-beta + CO + Fe2+ + 3 Acceptor + 3 H2O (R11817, EC 1.14.99.58). Catalysed by heme oxygenase (biliverdin-IX-beta and delta-forming): RD1_1252.
* Dihydro-heme d1 => Heme d1. Dihydro-heme d1 + Acceptor <=> Heme d1 + Reduced acceptor (R12698). Catalysed by dihydro-heme d1 dehydrogenase: nirN (RD1_1573).
* Cob(I)alamin => Cobamide coenzyme. ATP + Cob(I)alamin <=> Triphosphate + Cobamide coenzyme (R01492, EC 2.5.1.17). Catalysed by cob(I)alamin adenosyltransferase: RD1_1389; cob(I)alamin adenosyltransferase: cobO.
* Cobinamide => Adenosyl cobinamide. ATP + Cobinamide <=> Triphosphate + Adenosyl cobinamide (R07268, EC 2.5.1.17). Catalysed by cob(I)alamin adenosyltransferase: RD1_1389; cob(I)alamin adenosyltransferase: cobO.

Compounds on the reference map, across all species:
L-Glutamate; Heme; Glycine; L-Threonine; Cobamide coenzyme; 5-Aminolevulinate; Bilirubin; Biliverdin; Cytochrome c; Cob(II)alamin; Siroheme; Cob(I)alamin; Porphobilinogen; Aquacob(III)alamin; Hydroxymethylbilane; Uroporphyrinogen III; Protoporphyrinogen IX; Hemoglobin; Chlorophyllide; Protoporphyrin; Precorrin 2; Uroporphyrin III; 4,5-Dioxopentanoate; Cyanocobalamin; Protochlorophyllide; L-Glutamyl-tRNA(Glu); Transferrin[Fe(II)]2; Dimethylbenzimidazole; Transferrin[Fe(III)]2; (R)-1-Aminopropan-2-ol; Coproporphyrinogen III; Aminoimidazole ribotide; Magnesium protoporphyrin; (S)-4-Amino-5-oxopentanoate; D-1-Aminopropan-2-ol O-phosphate; Magnesium protoporphyrin monomethyl ester; N1-(5-Phospho-alpha-D-ribosyl)-5,6-dimethylbenzimidazole; Chlorophyll a; Chlorophyll b; Uroporphyrinogen I; Uroporphyrin I; Coproporphyrinogen I; Coproporphyrin I; Coproporphyrin III; Precorrin 3A; Cobyrinate; Cobinamide; alpha-Ribazole; Coenzyme F430; Sirohydrochlorin; Apoferritin; Apotransferrin; Oxyhemoglobin; Myoglobin; Cytochrome a; Catalase; Peroxidase; (3Z)-Phycocyanobilin; Bilirubin beta-diglucuronide; L-Urobilinogen; I-Urobilinogen; D-Urobilinogen; L-Urobilin; Urobilin; D-Urobilin; Pheophytin a; Bacteriopheophytin; (3Z)-Phycoerythrobilin; (3Z)-Phytochromobilin; Precorrin 6Y; Precorrin 6X; Hydrogenobyrinate; Precorrin 3B; Precorrin 4; Precorrin 8X; Precorrin 5; Hydrogenobyrinate a,c diamide; Cob(II)yrinate a,c diamide; Cob(I)yrinate a,c diamide; Adenosyl cobyrinate a,c diamide; Adenosyl cobyrinate hexaamide; Adenosyl cobinamide; Adenosyl cobinamide phosphate; Adenosine-GDP-cobinamide; Bacteriochlorophyll a; Bacteriochlorophyll b; Cobalt-sirohydrochlorin; Cobalt-precorrin 4; Cobalt-precorrin 6; Cobalt-dihydro-precorrin 6; Cobalt-precorrin 8; 15,16-Dihydrobiliverdin; 13(1)-Hydroxy-magnesium-protoporphyrin IX 13-monomethyl ester; 13(1)-Oxo-magnesium-protoporphyrin IX 13-monomethyl ester; Divinylprotochlorophyllide; Divinyl chlorophyllide a; Divinylchlorophyll a; Zn-Bacteriochlorophyll a; L-Threonine O-3-phosphate; Fe2+; Fe3+; Heme A; Heme O; Cobalt-precorrin 5A; Cobalt-precorrin 5B; Cobalt-precorrin 7; 7(1)-Hydroxychlorophyllide a; Chlorophyllide b; Cobalt-factor III; Pheophorbide a; Red chlorophyll catabolite; Pyropheophorbide a; Primary fluorescent chlorophyll catabolite; 7(1)-Hydroxychlorophyll a; 3-Vinylbacteriochlorophyllide a; 3-Hydroxyethylbacteriochlorophyllide a; 3-Hydroxyethylchlorophyllide a; Bacteriochlorophyllide a; Bacteriochlorophyllide b; 8-Ethyl-12-methyl-3-vinylbacteriochlorophyllide d; Bacteriochlorophyllide d; Bacteriochlorophyllide c; Bacteriochlorophyll d; Bacteriochlorophyll c; Ferritin; 5-Oxo-delta-bilirubin; Geranylgeranyl bacteriochlorophyllide a; Fe-coproporphyrin III; 8,12-Diethyl-3-vinylbacteriochlorophyllide d; 12-Ethyl-8-propyl-3-vinylbacteriochlorophyllide d; 12-Ethyl-8-isobutyl-3-vinylbacteriochlorophyllide d; 8-Ethyl-12-methylbacteriochlorophyllide d; 8,12-Diethylbacteriochlorophyllide d; 12-Ethyl-8-propylbacteriochlorophyllide d; 12-Ethyl-8-isobutylbacteriochlorophyllide d; Geranylgeranyl bacteriochlorophyllide b; Nickel-sirohydrochlorin; Nickel-sirohydrochlorin a,c-diamide; 15,17(3)-Seco-F430-17(3)-acid; Bacteriochlorophyllide e; Biliverdin-IX-delta; Biliverdin-IX-beta; 5-Hydroxybenzimidazole; 12,18-Didecarboxysiroheme; Dihydro-heme d1; Heme d1; 5-Methoxybenzimidazole; 5-Methoxy-6-methylbenzimidazole

Modules complete in this genome:
* Cobalamin biosynthesis, aerobic, uroporphyrinogen III => precorrin 2 => cobyrinate a,c-diamide (M00925)

Related pathways:
* Purine metabolism; Alanine, aspartate and glutamate metabolism; Glycine, serine and threonine metabolism; Riboflavin metabolism
